Psolitum (Penicillium-GEMs): paspaline biosynthesis
Organism: Penicillium solitum
5 reactions and 3 genes.
The model file names no subsystems; reactions are grouped by the subsystem or pathway that their identifiers have in BiGG, VMH, KEGG or MetaCyc, so a group may be only a fragment of its pathway.

1. no name ENZRXN-22754 (RXN-15494)
   (1S,2R)-1-C-(indol-3-yl)glycerol 3-phosphate + geranylgeranyl diphosphate => D-glyceraldehyde 3-phosphate + 3-geranylgeranylindole + diphosphate  (CCO-CYTOSOL)
   Genes: PENSP10T00000003039

2. no name ENZRXN-22755 (RXN-15495)
   3-geranylgeranylindole + oxygen + H+ + NADPH => H2O + 10,11-epoxy-3-geranylgeranylindole + NADP+  (CCO-CYTOSOL)
   Genes: PENSP10T00000000117

3. no name ENZRXN-22757 (RXN-15497)
   10,11-epoxy-3-geranylgeranylindole => emindole-SB  (CCO-CYTOSOL)
   Genes: PENSP10T00000006667

4. no name ENZRXN-22756 (RXN-15496)
   oxygen + emindole-SB + H+ + NADPH => NADP+ + 14,15-epoxyemindole-SB + H2O  (CCO-CYTOSOL)
   Genes: PENSP10T00000000117

5. no name ENZRXN-22758 (RXN-15498)
   14,15-epoxyemindole-SB => paspaline  (CCO-CYTOSOL)
   Genes: PENSP10T00000006667